Protein translocation > nucleus > nuclear pore complex (NPC) > inner ring
Chenopodium quinoa, MapMan bin assignment (MapMan store resource 546)

Identifier: 23.5.1.2
Parent bin: Protein translocation > nucleus > nuclear pore complex (NPC)
Child terms with annotated genes: Protein translocation > nucleus > nuclear pore complex (NPC) > inner ring > scaffold nucleoporin (NUP205) (2); Protein translocation > nucleus > nuclear pore complex (NPC) > inner ring > scaffold nucleoporin (NUP188) (2); Protein translocation > nucleus > nuclear pore complex (NPC) > inner ring > scaffold nucleoporin (NUP155) (2); Protein translocation > nucleus > nuclear pore complex (NPC) > inner ring > scaffold nucleoporin (CPR5) (2)

Protein translocation > nucleus > nuclear pore complex (NPC) > inner ring > scaffold nucleoporin (NUP205) (2):
- aur62011127-ra
- aur62013362-ra

Protein translocation > nucleus > nuclear pore complex (NPC) > inner ring > scaffold nucleoporin (NUP188) (2):
aur62010090-ra, aur62013086-ra

Protein translocation > nucleus > nuclear pore complex (NPC) > inner ring > scaffold nucleoporin (NUP155) (2):
aur62002589-ra, aur62030013-ra

Protein translocation > nucleus > nuclear pore complex (NPC) > inner ring > scaffold nucleoporin (CPR5) (2):
aur62003314-ra aur62016269-ra
